Glyoxylate cycle in Citrobacter telavivensis

Class: Carbohydrate metabolism. Proteins placed by automatic annotation (unreviewed entries).

Sub-pathway: (S)-malate from isocitrate
Step 2 of 2: malate synthase (EC 2.3.3.9). Genes: aceB (GBB84_21530, A0A6L5EDE8)
  glyoxylate + acetyl-CoA + H2O = (S)-malate + CoA + H(+) [RHEA:18181]
